Arginine biosynthesis II (acetyl cycle)

Organism: Nicotiana attenuata
Source: Plant Reactome R-NAT-1119622; GO: obsolete L-arginine biosynthetic process via ornithine (GO:0042450)

Inferred computationally, by protein orthology, from the curated rice pathway; names of forms and residue numbers follow that pathway's proteins.

Parent pathway: Amino acid biosynthesis

Steps, following the curated links (steps without a link are placed after those that make their inputs):

Reaction 1: L-Glu converts to NAcGlu
Equation: L-Glu + Ac-CoA → NAcGlu + CoA-SH
Compartment: plastid stroma
Catalyst: Homologues of Aminoacid-N-acetyltransferase, L-glutamate N-acetyltransferase activity, acting on acetyl-CoA as donor (EC 2.3.1.1)
Where:
  L-Glu = L-glutamate(1-)
  Ac-CoA = acetyl-CoA(4-)
  NAcGlu = N-acetyl-L-glutamic acid
  CoA-SH = coenzyme A(4-)
  Homologues of Aminoacid-N-acetyltransferase = any of NAGS1_1, NAGS1_0
Next: step 2

Reaction 2: Conversion of NAcGlu to N-acetylglutamyl phosphate
Equation: NAcGlu + ATP → N-acetylglutamyl-phosphate + ADP
Compartment: plastid stroma
Catalyst: NAGK, acetylglutamate kinase activity (EC 2.7.2.8)
Where:
  N-acetylglutamyl-phosphate = N-acetyl-L-gamma-glutamyl phosphate
Next: step 3

Reaction 3: Conversion of N-acetylglutamyl phosphate to N-acetyl-L-glutamate-5-semialdehyde
Equation: N-acetylglutamyl-phosphate + NADPH → N-acetyl-L-glutamate 5-semialdehyde + NADP+ + Pi
Compartment: plastid stroma
Catalyst: Homologues of N-acetyl-gamma-glutamyl-phosphate reductase, N-acetyl-gamma-glutamyl-phosphate reductase (NADP+) activity (EC 1.2.1.38)
Where:
  N-acetyl-L-glutamate 5-semialdehyde = 2-acetamido-5-oxopentanoic acid
  Homologues of N-acetyl-gamma-glutamyl-phosphate reductase = any of A4A49_40156, LOC109205789
Next: step 4

Reaction 4: Conversion of L-Glu to N-acetyl-L-ornithine
Equation: L-Glu + N-acetyl-L-glutamate 5-semialdehyde → N-acetyl-L-ornithine + 2OG
Compartment: plastid stroma
Catalyst: WIN1_2, aspartate-semialdehyde dehydrogenase (NADP+) activity (EC 1.2.1.11)
Where:
  N-acetyl-L-ornithine = N(2)-acetyl-L-ornithine
  2OG = 2-oxoglutarate(2-)
Next: step 5
Leads on, in another pathway, to: Synthesis of L-Ornithine catalyzed by deacetylase (in Arginine biosynthesis)

Reaction 5: Synthesis of L-Ornithine catalyzed by acetyltransferase
Equation: N-acetyl-L-ornithine + L-Glu → L-Orn + NAcGlu
Compartment: plastid stroma
Catalyst: LOC109229522, L-glutamate N-acetyltransferase activity, acting on acetyl-L-ornithine as donor (EC 2.3.1.35)
Where:
  L-Orn = L-ornithinium(1+)

Reaction 6: Conversion of L-citrulline to L-argininosuccinate
Equation: L-Asp + L-Cit + ATP → N-(L-Arginino)succinate + PPi + adenosine 5'-monophosphate
Compartment: plastid stroma
Catalyst: LOC109226895, argininosuccinate synthase activity (EC 6.3.4.5)
Where:
  L-Asp = L-aspartate(1-)
  L-Cit = L-citrulline zwitterion
  N-(L-Arginino)succinate = (N(omega)-L-arginino)succinate(1-)

Participating genes (8): A4A49_40156, LOC109205789, LOC109226895, LOC109229522, NAGK, NAGS1_0, NAGS1_1, WIN1_2